DUMP biosynthesis in Clostridium saccharoperbutylacetonicum N1-4(HMT)

Class: Pyrimidine metabolism. Proteins placed by automatic annotation (unreviewed entries).

Sub-pathway: dUMP from dCTP
Step 1 of 1: dCTP deaminase (dUMP-forming) (EC 3.5.4.30). Genes: dcd (Cspa_c16660, M1MKU8)
  dCTP + 2 H2O = dUMP + NH4(+) + diphosphate [RHEA:19205]
